Organism: Arabidopsis halleri
Source: PlantRegMap
Method: promoter scan with the factor's binding motif, no further support

Genes with the motif in their promoter (119):
Araha.0049s0013, Araha.0091s0003, Araha.0253s0004, Araha.0620s0007, Araha.0643s0002, Araha.0687s0007, Araha.0689s0008, Araha.0783s0005, Araha.1071s0001, Araha.1084s0050, Araha.1084s0056, Araha.10914s0002, Araha.11097s0011, Araha.1159s0011, Araha.11756s0200, Araha.11756s0286, Araha.12210s0013, Araha.12210s0014, Araha.12674s0001, Araha.12744s0001, Araha.14100s0005, Araha.1421s0007, Araha.1421s0011, Araha.14319s0012, Araha.14656s0004,
Araha.14656s0005, Araha.15447s0009, Araha.15540s0004, Araha.15617s0002, Araha.15627s0022, Araha.16110s0003, Araha.16136s0005, Araha.16464s0003, Araha.1682s0006, Araha.17080s0012, Araha.17080s0013, Araha.17602s0001, Araha.17825s0009, Araha.18274s0001, Araha.18319s0009, Araha.1831s0001, Araha.18696s0003, Araha.19277s0001, Araha.19287s0002, Araha.1949s0008, Araha.1949s0009, Araha.19708s0002, Araha.19790s0002, Araha.19790s0003, Araha.19854s0001,
Araha.20309s0001, Araha.20697s0003, Araha.2152s0021, Araha.2152s0046, Araha.2193s0003, Araha.2232s0003, Araha.2280s0009, Araha.24095s0003, Araha.24158s0007, Araha.24237s0008, Araha.24281s0001, Araha.24378s0002, Araha.2490s0026, Araha.25503s0003, Araha.2561s0013, Araha.2596s0002, Araha.26225s0004, Araha.2660s0012, Araha.26665s0001, Araha.2771s0006, Araha.28000s0001, Araha.28327s0001, Araha.28926s0004, Araha.28943s0011, Araha.2935s0003,
Araha.30814s0002, Araha.31961s0001, Araha.3205s0010, Araha.32924s0004, Araha.33632s0001, Araha.3365s0007, Araha.33745s0001, Araha.33965s0002, Araha.34424s0001, Araha.3772s0002, Araha.38516s0001, Araha.39095s0001, Araha.4092s0018, Araha.41446s0001, Araha.41597s0002, Araha.4280s0009, Araha.43354s0002, Araha.43546s0002, Araha.45976s0002, Araha.46683s0001, Araha.4685s0005, Araha.4706s0006, Araha.5040s0001, Araha.5052s0001, Araha.5150s0019,
Araha.5348s0004, Araha.5396s0003, Araha.54390s0002, Araha.5485s0003, Araha.55677s0001, Araha.57889s0002, Araha.60507s0006, Araha.6492s0002, Araha.6667s0001, Araha.6793s0009, Araha.69313s0001, Araha.7904s0006, Araha.7904s0007, Araha.8266s0004, Araha.8327s0001, Araha.8819s0011, Araha.8830s0005, Araha.8838s0003, Araha.9315s0001

Regulon: Araha.4353s0017 targets
